Protein sumoylation in Zosterops hypoxanthus

Class: Protein modification. Proteins placed by automatic annotation (unreviewed entries).

Other members. Genes: Uba2_0 (ZOSHYP_R06555, A0A7L2K5V3), Pias2_0 (ZOSHYP_R14281, A0A7L2KE25), Nsmce2 (ZOSHYP_R06955, A0A7L2KYU7)
